CDP-diacylglycerol biosynthesis in Legionella busanensis

Class: Phospholipid metabolism. Proteins placed by automatic annotation (unreviewed entries).

Sub-pathway: CDP-diacylglycerol from sn-glycerol 3-phosphate
Step 3 of 3: phosphatidate cytidylyltransferase (EC 2.7.7.41). Genes: cdsA_1 (NCTC13316_00623, A0A378JIF0), cdsA_2 (NCTC13316_02580, A0A378JN17)
  a 1,2-diacyl-sn-glycero-3-phosphate + CTP + H(+) = a CDP-1,2-diacyl-sn-glycerol + diphosphate [RHEA:16229]
